One subsystem of EMBL GEMs Deinococcus soli Cha et al 2016 N5, a genome-scale metabolic model of Deinococcus soli Cha et al 2016 N5: 49 reactions and 22 genes.
The model file names no subsystems; reactions are grouped by the subsystem or pathway that their identifiers have in BiGG, VMH, KEGG or MetaCyc, so a group may be only a fragment of its pathway.

1. Acyl-CoA dehydrogenase (butanoyl-CoA), EC 1.3.99.3
   Butanoyl-CoA + FAD <-> Crotonoyl-CoA + FADH2  (cytosol)
   Genes: WP_046842449.1 or WP_046843872.1

2. 3-hydroxyacyl-CoA dehydratase (3-hydroxybutanoyl-CoA), EC 4.2.1.55
   (S)-3-Hydroxybutanoyl-CoA <-> Crotonoyl-CoA + H2O  (cytosol)
   Genes: WP_046842910.1 or WP_046844182.1 or WP_046844646.1

3. Acyl-CoA dehydrogenase (hexanoyl-CoA), EC 1.3.99.3
   FAD + Hexanoyl-CoA (n-C6:0CoA) <-> FADH2 + Trans-Hex-2-enoyl-CoA  (cytosol)
   Genes: WP_046842449.1 or WP_046843872.1

4. 3-hydroxyacyl-CoA dehydratase (3-hydroxyhexanoyl-CoA), EC 4.2.1.74
   (S)-3-Hydroxyhexanoyl-CoA <-> H2O + Trans-Hex-2-enoyl-CoA  (cytosol)
   Genes: WP_046842910.1 or WP_046844182.1 or WP_046844646.1

5. Acyl-CoA dehydrogenase (octanoyl-CoA), EC 1.3.99.3
   FAD + Octanoyl-CoA (n-C8:0CoA) <-> FADH2 + Trans-Oct-2-enoyl-CoA  (cytosol)
   Genes: WP_046842449.1 or WP_046843872.1

6. 3-hydroxyacyl-CoA dehydratase (3-hydroxyoctanoyl-CoA), EC 4.2.1.74
   (S)-3-Hydroxyoctanoyl-CoA <-> H2O + Trans-Oct-2-enoyl-CoA  (cytosol)
   Genes: WP_046842910.1 or WP_046844182.1 or WP_046844646.1

7. Acyl-CoA dehydrogenase (dodecanoyl-CoA), EC 1.3.99.3
   Dodecanoyl-CoA (n-C12:0CoA) + FAD -> Trans-Dodec-2-enoyl-CoA + FADH2  (cytosol)
   Genes: WP_046842449.1 or WP_046843872.1

8. 3-hydroxyacyl-CoA dehydratase (3-hydroxydodecanoyl-CoA), EC 4.2.1.74
   (S)-3-Hydroxydodecanoyl-CoA <-> Trans-Dodec-2-enoyl-CoA + H2O  (cytosol)
   Genes: WP_046842910.1 or WP_046844182.1 or WP_046844646.1

9. Acyl-CoA dehydrogenase (tetradecanoyl-CoA), EC 1.3.99.3
   FAD + Tetradecanoyl-CoA (n-C14:0CoA) <-> FADH2 + Trans-Tetradec-2-enoyl-CoA  (cytosol)
   Genes: WP_046842449.1 or WP_046843872.1

10. 3-cis-2-trans-enoyl-CoA isomerase, EC 5.3.3.8
   Tetradecenoyl-CoA (n-C14:1CoA) <-> Trans-Tetradec-2-enoyl-CoA  (cytosol)
   Genes: WP_046842910.1 or WP_046844182.1 or WP_081424707.1

11. 3-hydroxyacyl-CoA dehydratase (3-hydroxytetradecanoyl-CoA), EC 4.2.1.74
   (S)-3-Hydroxytetradecanoyl-CoA <-> H2O + Trans-Tetradec-2-enoyl-CoA  (cytosol)
   Genes: WP_046842910.1 or WP_046844182.1 or WP_046844646.1

12. Acyl-CoA dehydrogenase (octadecanoyl-CoA)
   FAD + Stearoyl-CoA (n-C18:0CoA) <-> FADH2 + Trans-Octadec-2-enoyl-CoA  (cytosol)
   Genes: WP_046842449.1 or WP_046843872.1

13. 3-cis-2-trans-enoyl-CoA isomerase, EC 5.3.3.8
   Octadecenoyl-CoA (n-C18:1CoA) <-> Trans-Octadec-2-enoyl-CoA  (cytosol)
   Genes: WP_046842910.1 or WP_046844182.1 or WP_081424707.1

14. 3-hydroxyacyl-CoA dehydratase (3-hydroxyoctadecanoyl-CoA), EC 4.2.1.134
   (S)-3-Hydroxyoctadecanoyl-CoA <-> H2O + Trans-Octadec-2-enoyl-CoA  (cytosol)
   Genes: WP_046842910.1 or WP_046844182.1 or WP_046844646.1

15. 3-cis-2-trans-enoyl-CoA isomerase, EC 5.3.3.8
   Hexadecenoyl-CoA (n-C16:1CoA) <-> Trans-Hexadec-2-enoyl-CoA  (cytosol)
   Genes: WP_046842910.1 or WP_046844182.1 or WP_081424707.1

16. Acyl-CoA dehydrogenase (hexadecanoyl-CoA), EC 1.3.99.3
   FAD + Palmitoyl-CoA (n-C16:0CoA) <-> FADH2 + Trans-Hexadec-2-enoyl-CoA  (cytosol)
   Genes: WP_046842449.1 or WP_046843872.1

17. 3-hydroxyacyl-CoA dehydratase (3-hydroxyhexadecanoyl-CoA), EC 4.2.1.74
   (S)-3-Hydroxyhexadecanoyl-CoA <-> H2O + Trans-Hexadec-2-enoyl-CoA  (cytosol)
   Genes: WP_046842910.1 or WP_046844182.1 or WP_046844646.1

18. Acetyl-CoA C-acetyltransferase, EC 2.3.1.9
   2 Acetyl-CoA <-> Acetoacetyl-CoA + CoA  (cytosol)
   Genes: WP_046842635.1 or WP_046843048.1 or WP_046844381.1 or WP_046844413.1 or WP_046844649.1

19. 3-hydroxyacyl-CoA dehydrogenase (acetoacetyl-CoA), EC 1.1.1.35
   Acetoacetyl-CoA + H+ + NADH <-> (S)-3-Hydroxybutanoyl-CoA + NAD+  (cytosol)
   Genes: WP_046842633.1 or WP_046844646.1

20. 3-hydroxyacyl-CoA dehydrogenase (acetoacetyl-CoA), EC 1.1.1.35
   (S)-3-Hydroxybutanoyl-CoA + NAD+ -> Acetoacetyl-CoA + H+ + NADH  (cytosol)
   Genes: WP_046844646.1 or WP_081424707.1

21. Acetyl-CoA C-acyltransferase (butanoyl-CoA) (r), EC 2.3.1.9
   Acetyl-CoA + Butanoyl-CoA <-> 3-Oxohexanoyl-CoA + CoA  (cytosol)
   Genes: WP_046842635.1 or WP_046843048.1

22. 3-hydroxyacyl-CoA dehydrogenase (3-oxohexanoyl-CoA), EC 1.1.1.35
   3-Oxohexanoyl-CoA + H+ + NADH <-> (S)-3-Hydroxyhexanoyl-CoA + NAD+  (cytosol)
   Genes: WP_046842633.1 or WP_046843051.1 or WP_046844646.1

23. 3-hydroxyacyl-CoA dehydrogenase (3-oxohexanoyl-CoA), EC 1.1.1.35
   (S)-3-Hydroxyhexanoyl-CoA + NAD+ -> 3-Oxohexanoyl-CoA + H+ + NADH  (cytosol)
   Genes: WP_046844646.1 or WP_081424707.1

24. Acetyl-CoA C-acyltransferase (hexanoyl-CoA) (r), EC 2.3.1.9
   Acetyl-CoA + Hexanoyl-CoA (n-C6:0CoA) <-> 3-Oxooctanoyl-CoA + CoA  (cytosol)
   Genes: WP_046843048.1

25. 3-hydroxyacyl-CoA dehydrogenase (3-oxooctanoyl-CoA), EC 1.1.1.35
   3-Oxooctanoyl-CoA + H+ + NADH <-> (S)-3-Hydroxyoctanoyl-CoA + NAD+  (cytosol)
   Genes: WP_046842633.1 or WP_046843051.1 or WP_046844646.1

26. 3-hydroxyacyl-CoA dehydrogenase (3-oxooctanoyl-CoA), EC 1.1.1.35
   (S)-3-Hydroxyoctanoyl-CoA + NAD+ -> 3-Oxooctanoyl-CoA + H+ + NADH  (cytosol)
   Genes: WP_046844646.1 or WP_081424707.1

27. Acetyl-CoA C-acyltransferase (octanoyl-CoA) (r), EC 2.3.1.9
   Acetyl-CoA + Octanoyl-CoA (n-C8:0CoA) <-> 3-Oxodecanoyl-CoA + CoA  (cytosol)
   Genes: WP_046843048.1

28. 3-hydroxyacyl-CoA dehydrogenase (3-oxodecanoyl-CoA), EC 1.1.1.35
   3-Oxodecanoyl-CoA + H+ + NADH <-> (S)-3-Hydroxydecanoyl-CoA + NAD+  (cytosol)
   Genes: WP_046842633.1 or WP_046843051.1 or WP_046844646.1

29. 3-hydroxyacyl-CoA dehydratase (3-hydroxydecanoyl-CoA), EC 4.2.1.74
   (S)-3-Hydroxydecanoyl-CoA <-> Trans-Dec-2-enoyl-CoA + H2O  (cytosol)
   Genes: WP_046842910.1 or WP_046844182.1 or WP_046844646.1

30. Acyl-CoA dehydrogenase (decanoyl-CoA), EC 1.3.99.3
   Decanoyl-CoA (n-C10:0CoA) + FAD <-> Trans-Dec-2-enoyl-CoA + FADH2  (cytosol)
   Genes: WP_046842449.1 or WP_046843872.1

31. 3-hydroxyacyl-CoA dehydrogenase (3-oxodecanoyl-CoA), EC 1.1.1.35
   (S)-3-Hydroxydecanoyl-CoA + NAD+ -> 3-Oxodecanoyl-CoA + H+ + NADH  (cytosol)
   Genes: WP_046844646.1 or WP_081424707.1

32. Acetyl-CoA C-acyltransferase (decanoyl-CoA) (r), EC 2.3.1.9
   3-Oxododecanoyl-CoA + CoA -> Acetyl-CoA + Decanoyl-CoA (n-C10:0CoA)  (cytosol)
   Genes: WP_046843048.1

33. Acetyl-CoA C-acyltransferase (dodecanoyl-CoA) (r), EC 2.3.1.9
   Acetyl-CoA + Dodecanoyl-CoA (n-C12:0CoA) <-> 3-Oxotetradecanoyl-CoA + CoA  (cytosol)
   Genes: WP_046843048.1

34. 3-hydroxyacyl-CoA dehydrogenase (3-oxotetradecanoyl-CoA), EC 1.1.1.35
   3-Oxotetradecanoyl-CoA + H+ + NADH <-> (S)-3-Hydroxytetradecanoyl-CoA + NAD+  (cytosol)
   Genes: WP_046842633.1 or WP_046843051.1 or WP_046844646.1

35. 3-hydroxyacyl-CoA dehydrogenase (3-oxotetradecanoyl-CoA), EC 1.1.1.35
   (S)-3-Hydroxytetradecanoyl-CoA + NAD+ -> 3-Oxotetradecanoyl-CoA + H+ + NADH  (cytosol)
   Genes: WP_046844646.1 or WP_081424707.1

36. Acetyl-CoA C-acyltransferase (tetradecanoyl-CoA) (r), EC 2.3.1.9
   Acetyl-CoA + Tetradecanoyl-CoA (n-C14:0CoA) <-> 3-Oxohexadecanoyl-CoA + CoA  (cytosol)
   Genes: WP_046843048.1

37. 3-hydroxyacyl-CoA dehydrogenase (3-oxohexadecanoyl-CoA), EC 1.1.1.35
   3-Oxohexadecanoyl-CoA + H+ + NADH <-> (S)-3-Hydroxyhexadecanoyl-CoA + NAD+  (cytosol)
   Genes: WP_046842633.1 or WP_046843051.1 or WP_046844646.1

38. 3-hydroxyacyl-CoA dehydrogenase (3-oxohexadecanoyl-CoA), EC 1.1.1.35
   (S)-3-Hydroxyhexadecanoyl-CoA + NAD+ -> 3-Oxohexadecanoyl-CoA + H+ + NADH  (cytosol)
   Genes: WP_046844646.1 or WP_081424707.1

39. Acetyl-CoA acyltransferase (hexadecanoyl-CoA), (r)
   3-Oxooctadecanoyl-CoA + CoA <-> Acetyl-CoA + Palmitoyl-CoA (n-C16:0CoA)  (cytosol)

40. Acetyl-CoA carboxylase, EC 6.4.1.2
   Acetyl-CoA + ATP + Bicarbonate -> ADP + H+ + Malonyl-CoA + Phosphate  (cytosol)
   Genes: WP_046843270.1 and WP_046843271.1 and WP_046843501.1 and WP_046843502.1

41. Malonyl-CoA-ACP transacylase, EC 2.3.1.86
   Acyl carrier protein + Malonyl-CoA <-> CoA + Malonyl-[acyl-carrier protein]  (cytosol)
   Genes: WP_046843142.1 or (WP_046843142.1 and WP_046843145.1)

42. Beta-ketoacyl-ACP synthase, EC 2.3.1.86
   Acetyl-ACP + H+ + Malonyl-[acyl-carrier protein] -> Acyl carrier protein + Acetoacetyl-ACP + CO2  (cytosol)
   Genes: WP_046843146.1 or WP_046844245.1

43. Acetyl-CoA ACP transacylase, EC 2.3.1.86
   Acyl carrier protein + Acetyl-CoA <-> Acetyl-ACP + CoA  (cytosol)
   Genes: WP_046843141.1 or WP_046843146.1 or WP_046844245.1 or (WP_046843145.1 and WP_046844245.1)

44. Beta-ketoacyl-ACP synthase (2), EC 2.3.1.180
   Acetyl-CoA + H+ + Malonyl-[acyl-carrier protein] -> Acetoacetyl-ACP + CO2 + CoA  (cytosol)
   Genes: WP_046843146.1 or WP_046844245.1

45. Malonyl-ACP decarboxylase, EC 4.1.1.87
   H+ + Malonyl-[acyl-carrier protein] -> Acetyl-ACP + CO2  (cytosol)
   Genes: WP_046843146.1 or WP_046844245.1

46. 3-hydroxyacyl-CoA dehydrogenase (3-oxododecanoyl-CoA), EC 1.1.1.35
   3-Oxododecanoyl-CoA + H+ + NADH <-> (S)-3-Hydroxydodecanoyl-CoA + NAD+  (cytosol)
   Genes: WP_046842633.1 or WP_046843051.1 or WP_046844646.1

47. 3-hydroxyacyl-CoA dehydrogenase (3-oxododecanoyl-CoA), EC 1.1.1.35
   (S)-3-Hydroxydodecanoyl-CoA + NAD+ -> 3-Oxododecanoyl-CoA + H+ + NADH  (cytosol)
   Genes: WP_046844646.1 or WP_081424707.1

48. 3-hydroxyacyl-CoA dehydrogenase (3-oxooctadecanoyl-CoA), peroxisomal, EC 1.1.1.35
   3-Oxooctadecanoyl-CoA + H+ + NADH <-> (S)-3-Hydroxyoctadecanoyl-CoA + NAD+  (cytosol)
   Genes: WP_046842633.1 or WP_046844646.1

49. 3-hydroxyacyl-CoA dehydrogenase (3-oxooctadecanoyl-CoA), EC 1.1.1.35
   (S)-3-Hydroxyoctadecanoyl-CoA + NAD+ -> 3-Oxooctadecanoyl-CoA + H+ + NADH  (cytosol)
   Genes: WP_046844646.1 or WP_081424707.1

Genes: WP_046842635.1, WP_046843048.1, WP_046844381.1, WP_046844413.1, WP_046844649.1, WP_046843270.1, WP_046843271.1, WP_046843501.1, WP_046843502.1, WP_046842449.1, WP_046843872.1, WP_046843141.1, WP_046843146.1, WP_046844245.1, WP_046843145.1, WP_046842910.1, WP_046844182.1, WP_081424707.1, WP_046844646.1, WP_046842633.1, WP_046843051.1, WP_046843142.1

Subsystem: Membrane Lipid Metabolism